MapMan bin: Protein homeostasis > protein quality control > smallHsp holdase chaperone activities > class-C-VI protein
Species: Oryza brachyantha
Database: MapMan bin assignment (PLAZA 5.0)
Identifier: 19.1.8.6
Parent bin: Protein homeostasis > protein quality control > smallHsp holdase chaperone activities

Genes assigned to this bin (1):
- OB05G29370
